L-arabinose degradation via L-ribulose in Belliella buryatensis

Class: Carbohydrate degradation. Proteins placed by automatic annotation (unreviewed entries).

Sub-pathway: D-xylulose 5-phosphate from L-arabinose (bacterial route)
Step 1 of 3: L-arabinose isomerase (EC 5.3.1.4). Genes: araA (SAMN06295967_11656, A0A239GJ68)
  beta-L-arabinopyranose = L-ribulose [RHEA:14821]
Step 2 of 3: ribulokinase (EC 2.7.1.16). Genes: araB (SAMN06295967_11646, A0A239GHD3)
  D-ribulose + ATP = D-ribulose 5-phosphate + ADP + H(+) [RHEA:17601]
  L-ribulose + ATP = L-ribulose 5-phosphate + ADP + H(+) [RHEA:22072]
